Peptidoglycan biosynthesis in Ligilactobacillus saerimneri 30a

Class: Cell wall biogenesis. Proteins placed by automatic annotation (unreviewed entries).

Member: D-alanine--D-alanine ligase (EC 6.3.2.4). Genes: ddl (D271_04319, M5J4A7)
  2 D-alanine + ATP = D-alanyl-D-alanine + ADP + phosphate + H(+) [RHEA:11224]
Member: UDP-N-acetylmuramate dehydrogenase (EC 1.3.1.98). Genes: murB (D271_00120, M5J5L6)
  UDP-N-acetyl-alpha-D-muramate + NADP(+) = UDP-N-acetyl-3-O-(1-carboxyvinyl)-alpha-D-glucosamine + NADPH + H(+) [RHEA:12248]
Member: glutamate racemase (EC 5.1.1.3). Genes: murI (D271_05950, M5J410)
  L-glutamate = D-glutamate [RHEA:12813]
Member: UDP-N-acetylmuramoyl-L-alanine--D-glutamate ligase (EC 6.3.2.9). Genes: murD (D271_04099, M5J7R0)
  UDP-N-acetyl-alpha-D-muramoyl-L-alanine + D-glutamate + ATP = UDP-N-acetyl-alpha-D-muramoyl-L-alanyl-D-glutamate + ADP + phosphate + H(+) [RHEA:16429]
Member: UDP-N-acetylglucosamine 1-carboxyvinyltransferase (EC 2.5.1.7). Genes: murA (D271_07499, M5J4B5), murA (D271_04389, M5J6T2)
  phosphoenolpyruvate + UDP-N-acetyl-alpha-D-glucosamine = UDP-N-acetyl-3-O-(1-carboxyvinyl)-alpha-D-glucosamine + phosphate [RHEA:18681]
Member: phospho-N-acetylmuramoyl-pentapeptide-transferase (EC 2.7.8.13). Genes: mraY (D271_04104, M5J603)
  UDP-N-acetyl-alpha-D-muramoyl-L-alanyl-gamma-D-glutamyl-L-lysyl-D-alanyl-D-alanine + di-trans,octa-cis-undecaprenyl phosphate = Mur2Ac(oyl-L-Ala-gamma-D-Glu-L-Lys-D-Ala-D-Ala)-di-trans,octa-cis-undecaprenyl diphosphate + UMP [RHEA:21920]
Member: undecaprenyldiphospho-muramoylpentapeptide beta-N-acetylglucosaminyltransferase (EC 2.4.1.227). Genes: murG (D271_04094, M5J494)
  Mur2Ac(oyl-L-Ala-gamma-D-Glu-L-Lys-D-Ala-D-Ala)-di-trans,octa-cis-undecaprenyl diphosphate + UDP-N-acetyl-alpha-D-glucosamine = beta-D-GlcNAc-(1->4)-Mur2Ac(oyl-L-Ala-gamma-D-Glu-L-Lys-D-Ala-D-Ala)-di-trans,octa-cis-undecaprenyl diphosphate + UDP + H(+) [RHEA:23192]
Member: UDP-N-acetylmuramate--L-alanine ligase (EC 6.3.2.8). Genes: murC (D271_06985, M5J451)
  UDP-N-acetyl-alpha-D-muramate + L-alanine + ATP = UDP-N-acetyl-alpha-D-muramoyl-L-alanine + ADP + phosphate + H(+) [RHEA:23372]
Member: UDP-N-acetylmuramoyl-L-alanyl-D-glutamate--2,6-diaminopimelate ligase (EC 6.3.2.13). Genes: murE (D271_04109, M5J522)
  UDP-N-acetyl-alpha-D-muramoyl-L-alanyl-D-glutamate + meso-2,6-diaminopimelate + ATP = UDP-N-acetyl-alpha-D-muramoyl-L-alanyl-gamma-D-glutamyl-meso-2,6-diaminopimelate + ADP + phosphate + H(+) [RHEA:23676]
Member: UDP-N-acetylmuramoyl-tripeptide--D-alanyl-D-alanine ligase (EC 6.3.2.10). Genes: murF (D271_07444, M5J5N6)
  D-alanyl-D-alanine + UDP-N-acetyl-alpha-D-muramoyl-L-alanyl-gamma-D-glutamyl-meso-2,6-diaminopimelate + ATP = UDP-N-acetyl-alpha-D-muramoyl-L-alanyl-gamma-D-glutamyl-meso-2,6-diaminopimeloyl-D-alanyl-D-alanine + ADP + phosphate + H(+) [RHEA:28374]
  UDP-N-acetyl-alpha-D-muramoyl-L-alanyl-gamma-D-glutamyl-L-lysine + D-alanyl-D-alanine + ATP = UDP-N-acetyl-alpha-D-muramoyl-L-alanyl-gamma-D-glutamyl-L-lysyl-D-alanyl-D-alanine + ADP + phosphate + H(+) [RHEA:16085]
Member: lipid II isoglutaminyl synthase (glutamine-hydrolyzing) (EC 6.3.5.13); glutaminase (EC 3.5.1.2). Genes: gatD (D271_04469, M5J4B6)
  beta-D-GlcNAc-(1->4)-Mur2Ac(oyl-L-Ala-gamma-D-Glu-L-Lys-D-Ala-D-Ala)-di-trans,octa-cis-undecaprenyl diphosphate + L-glutamine + ATP + H2O = beta-D-GlcNAc-(1->4)-Mur2Ac(oyl-L-Ala-D-isoglutaminyl-L-Lys-D-Ala-D-Ala)-di-trans,octa-cis-undecaprenyl diphosphate + L-glutamate + ADP + phosphate + H(+) [RHEA:57928]
  L-glutamine + H2O = L-glutamate + NH4(+) [RHEA:15889]
Member: lipid II isoglutaminyl synthase (glutamine-hydrolyzing) (EC 6.3.5.13). Genes: murT (D271_04464, M5J6T7)
  beta-D-GlcNAc-(1->4)-Mur2Ac(oyl-L-Ala-gamma-D-Glu-L-Lys-D-Ala-D-Ala)-di-trans,octa-cis-undecaprenyl diphosphate + L-glutamine + ATP + H2O = beta-D-GlcNAc-(1->4)-Mur2Ac(oyl-L-Ala-D-isoglutaminyl-L-Lys-D-Ala-D-Ala)-di-trans,octa-cis-undecaprenyl diphosphate + L-glutamate + ADP + phosphate + H(+) [RHEA:57928]
  beta-D-GlcNAc-(1->4)-Mur2Ac(oyl-L-Ala-gamma-D-Glu-L-Lys-D-Ala-D-Ala)-di-trans,octa-cis-undecaprenyl diphosphate + ATP = beta-D-GlcNAc-(1->4)-Mur2Ac(oyl-L-Ala-gamma-D-O-P-Glu-L-Lys-D-Ala-D-Ala)-di-trans,octa-cis-undecaprenyl diphosphate + ADP [RHEA:59488]
  beta-D-GlcNAc-(1->4)-Mur2Ac(oyl-L-Ala-gamma-D-O-P-Glu-L-Lys-D-Ala-D-Ala)-di-trans,octa-cis-undecaprenyl diphosphate + NH4(+) = beta-D-GlcNAc-(1->4)-Mur2Ac(oyl-L-Ala-D-isoglutaminyl-L-Lys-D-Ala-D-Ala)-di-trans,octa-cis-undecaprenyl diphosphate + phosphate + H(+) [RHEA:57932]
Other members. Genes: D271_02594 (M5J4J8), D271_00045 (M5J5L3)
